CTP biosynthesis via salvage pathway in Paenibacillus rhizosphaerae

Class: Pyrimidine metabolism. Proteins placed by automatic annotation (unreviewed entries).

Sub-pathway: CTP from cytidine
Step 1 of 3: uridine/cytidine kinase (EC 2.7.1.48). Genes: BK138_22700 (A0A1R1EKA7)
  uridine + ATP = UMP + ADP + H(+) [RHEA:16825]
  cytidine + ATP = CMP + ADP + H(+) [RHEA:24674]
